Organism: Mycolicibacterium peregrinum. Proteins placed by automatic annotation (unreviewed entries).

Sub-pathway: menaquinol from 1,4-dihydroxy-2-naphthoate
Step 1 of 2: 1,4-dihydroxy-2-naphthoate polyprenyltransferase (EC 2.5.1.74). Genes: menA (EJD98_27145, A0A4Z0HY37)
  an all-trans-polyprenyl diphosphate + 1,4-dihydroxy-2-naphthoate + H(+) = a 2-demethylmenaquinol + CO2 + diphosphate [RHEA:26478]
Step 2 of 2: demethylmenaquinone methyltransferase (EC 2.1.1.163). Genes: menG (EJD98_02885, A0A1A0VIT1)
  a 2-demethylmenaquinol + S-adenosyl-L-methionine = a menaquinol + S-adenosyl-L-homocysteine + H(+) [RHEA:42640]

Not placed at a step:
Member: o-succinylbenzoate synthase (EC 4.2.1.113). Genes: menC (EJD98_02820, A0A4Z0HYY3)
  (1R,6R)-6-hydroxy-2-succinyl-cyclohexa-2,4-diene-1-carboxylate = 2-succinylbenzoate + H2O [RHEA:10196]
Member: 2-succinyl-5-enolpyruvyl-6-hydroxy-3-cyclohexene-1-carboxylic-acid synthase (EC 2.2.1.9). Genes: menD (EJD98_02850, A0A4Z0HU61)
  isochorismate + 2-oxoglutarate + H(+) = 5-enolpyruvoyl-6-hydroxy-2-succinyl-cyclohex-3-ene-1-carboxylate + CO2 [RHEA:25593]
Member: 1,4-dihydroxy-2-naphthoyl-CoA synthase (EC 4.1.3.36). Genes: menB (EJD98_02770, A0A1A1ZR63)
  2-succinylbenzoyl-CoA + H(+) = 1,4-dihydroxy-2-naphthoyl-CoA + H2O [RHEA:26562]

Pathway: menaquinone biosynthesis (quinol/quinone metabolism) in Mycolicibacterium peregrinum.
